Pathway: Histidine metabolism - Corynebacterium hadale
KEGG pathway chad00340
Organism: Corynebacterium hadale (Prokaryotes > Bacteria > Actinomycetota > Corynebacterium)
Genes are placed on KEGG's reference pathway by orthology. The organism may not use every step.
Class: Metabolism > Amino acid metabolism

Histidine biosynthesis, PRPP => histidine (module M00026, complete in this genome):
(1) 5-Phospho-alpha-D-ribose 1-diphosphate <=> 1-(5-Phospho-D-ribosyl)-ATP. 1-(5-Phospho-D-ribosyl)-ATP + Diphosphate <=> ATP + 5-Phospho-alpha-D-ribose 1-diphosphate (R01071, EC 2.4.2.17). Catalysed by ATP phosphoribosyltransferase: hisG (CHAD_06300).
(2) 1-(5-Phospho-D-ribosyl)-ATP => Phosphoribosyl-AMP. 1-(5-Phospho-D-ribosyl)-ATP + H2O <=> Phosphoribosyl-AMP + Diphosphate (R04035, EC 3.6.1.31). Catalysed by phosphoribosyl-ATP pyrophosphohydrolase: hisE (CHAD_06305).
(3) Phosphoribosyl-AMP => 5-(5-Phospho-D-ribosylaminoformimino)-1-(5-phosphoribosyl)-imidazole-4-carboxamide. Phosphoribosyl-AMP + H2O <=> 5-(5-Phospho-D-ribosylaminoformimino)-1-(5-phosphoribosyl)-imidazole-4-carboxamide (R04037, EC 3.5.4.19). Catalysed by phosphoribosyl-AMP cyclohydrolase: CHAD_07885.
(4) 5-(5-Phospho-D-ribosylaminoformimino)-1-(5-phosphoribosyl)-imidazole-4-carboxamide <=> N-(5'-Phospho-D-1'-ribulosylformimino)-5-amino-1-(5''-phospho-D-ribosyl)-4-imidazolecarboxamide (R04640, EC 5.3.1.16). Catalysed by phosphoribosyl isomerase A: hisA (CHAD_07900).
(5) N-(5'-Phospho-D-1'-ribulosylformimino)-5-amino-1-(5''-phospho-D-ribosyl)-4-imidazolecarboxamide => D-erythro-1-(Imidazol-4-yl)glycerol 3-phosphate. N-(5'-Phospho-D-1'-ribulosylformimino)-5-amino-1-(5''-phospho-D-ribosyl)-4-imidazolecarboxamide + L-Glutamine <=> D-erythro-1-(Imidazol-4-yl)glycerol 3-phosphate + 1-(5'-Phosphoribosyl)-5-amino-4-imidazolecarboxamide + L-Glutamate (R04558, EC 4.3.2.10). Catalysed by imidazole glycerol-phosphate synthase subunit HisF: hisF (CHAD_07890); imidazole glycerol-phosphate synthase subunit HisH: hisH (CHAD_07905).
(6) D-erythro-1-(Imidazol-4-yl)glycerol 3-phosphate => 3-(Imidazol-4-yl)-2-oxopropyl phosphate. D-erythro-1-(Imidazol-4-yl)glycerol 3-phosphate <=> 3-(Imidazol-4-yl)-2-oxopropyl phosphate + H2O (R03457, EC 4.2.1.19). Catalysed by imidazoleglycerol-phosphate dehydratase: hisB (CHAD_07920).
(7) 3-(Imidazol-4-yl)-2-oxopropyl phosphate <=> L-Histidinol phosphate. L-Histidinol phosphate + 2-Oxoglutarate <=> 3-(Imidazol-4-yl)-2-oxopropyl phosphate + L-Glutamate (R03243, EC 2.6.1.9). Catalysed by histidinol-phosphate aminotransferase: pat (CHAD_04165), hisC (CHAD_07925).
(8) L-Histidinol phosphate => L-Histidinol. L-Histidinol phosphate + H2O <=> L-Histidinol + Orthophosphate (R03013, EC 3.1.3.15). Catalysed by histidinol-phosphatase: hisN (CHAD_03310).
(9) L-Histidinol => L-Histidinal. L-Histidinol + NAD+ <=> L-Histidinal + NADH + H+ (R03012, EC 1.1.1.23). Catalysed by histidinol dehydrogenase: hisD (CHAD_07930).
(10) L-Histidinal => L-Histidine. L-Histidinal + H2O + NAD+ <=> L-Histidine + NADH + H+ (R01163, EC 1.1.1.23). Catalysed by histidinol dehydrogenase: hisD.

Histidine degradation, histidine => N-formiminoglutamate => glutamate (module M00045, complete in this genome):
(1) L-Histidine => Urocanate. L-Histidine <=> Urocanate + Ammonia (R01168, EC 4.3.1.3). Catalysed by histidine ammonia-lyase: hutH (CHAD_10145).
(2) Urocanate => 4-Imidazolone-5-propanoate. 4-Imidazolone-5-propanoate <=> Urocanate + H2O (R02914, EC 4.2.1.49). Catalysed by urocanate hydratase: hutU (CHAD_10140).
(3) 4-Imidazolone-5-propanoate => N-Formimino-L-glutamate. 4-Imidazolone-5-propanoate + H2O <=> N-Formimino-L-glutamate (R02288, EC 3.5.2.7). Catalysed by imidazolonepropionase: hutI (CHAD_10135).
(4) N-Formimino-L-glutamate => N-Formyl-L-glutamate. Reaction R02286. No gene is listed for this step.
(5) N-Formyl-L-glutamate => L-Glutamate. Reaction R00525. No gene is listed for this step.
- Alternative to steps 4-5: N-Formimino-L-glutamate => L-Glutamate. N-Formimino-L-glutamate + H2O <=> L-Glutamate + Formamide (R02285, EC 3.5.3.8). Catalysed by formiminoglutamase: hutG (CHAD_10155).

Modules complete in this genome:
- Histidine biosynthesis, PRPP => histidine (M00026)
- Histidine degradation, histidine => N-formiminoglutamate => glutamate (M00045)
